Sec pathway in Magnetospirillum magneticum AMB-1

Genome GCF_000009985.1 (Alphaproteobacteria); 8 of 9 orthologous groups present.

- SecA, Preprotein translocase subunit SecA (COG0653): AMB_RS19740 (WP_011386254.1, 901 aa)
- SecB, Preprotein translocase subunit SecB (COG1952): AMB_RS22995 (WP_011386888.1, 155 aa)
- SecE, Preprotein translocase subunit SecE (COG0690): AMB_RS15845 (WP_011385513.1, 65 aa)
- SecG, Protein translocase subunit SecG (COG1314): AMB_RS09210 (WP_011384225.1, 112 aa)
- SecY, Preprotein translocase subunit SecY (COG0201): AMB_RS15670 (WP_011385486.1, 447 aa)
- Srp, Signal recognition particle GTPase Srp/Ffh (COG0541): AMB_RS20535 (WP_011386413.1, 454 aa)
- FtsY, Signal recognition particle GTPase FtsY (COG0552): AMB_RS01085 (WP_011382660.1, 332 aa)
- YidC, Membrane protein insertase Oxa1/YidC/SpoIIIJ (COG0706): AMB_RS22035 (WP_011386703.1, 579 aa)
Not found in this genome: Oxa1 (COG1422)
